Organism: Blastomyces percursus. Proteins placed by automatic annotation (unreviewed entries).

Sub-pathway: L-glutamate from L-proline
Step 2 of 2: L-glutamate gamma-semialdehyde dehydrogenase (EC 1.2.1.88). Genes: ACJ73_07807 (A0A1J9PWX8), ACJ73_03380 (A0A1J9R9Q5)
  L-glutamate 5-semialdehyde + NAD(+) + H2O = L-glutamate + NADH + 2 H(+) [RHEA:30235]

Pathway: L-proline degradation into L-glutamate (amino-acid degradation) in Blastomyces percursus.
